A KEGG organism pathway
Organism: Hyaena hyaena (striped hyena) (Eukaryotes > Animals > Mammals > Carnivora)
Derived from the reference map by orthology, which does not show that the pathway is active here.

[Reaction sequence 1]
Step 1: GTP => Formamidopyrimidine nucleoside triphosphate. GTP + H2O <=> Formamidopyrimidine nucleoside triphosphate (R00428, EC 3.5.4.16). Catalysed by GTP cyclohydrolase IA: GCH1 (120237271).
Step 2: Formamidopyrimidine nucleoside triphosphate => 2,5-Diaminopyrimidine nucleoside triphosphate. Formamidopyrimidine nucleoside triphosphate + H2O <=> 2,5-Diaminopyrimidine nucleoside triphosphate + Formate (R05046, EC 3.5.4.16). Catalysed by GTP cyclohydrolase IA: GCH1.
Step 3: 2,5-Diaminopyrimidine nucleoside triphosphate <=> 2,5-Diamino-6-(5'-triphosphoryl-3',4'-trihydroxy-2'-oxopentyl)-amino-4-oxopyrimidine (R05048, EC 3.5.4.16). Catalysed by GTP cyclohydrolase IA: GCH1.
Step 4: 2,5-Diamino-6-(5'-triphosphoryl-3',4'-trihydroxy-2'-oxopentyl)-amino-4-oxopyrimidine => 7,8-Dihydroneopterin 3'-triphosphate. 7,8-Dihydroneopterin 3'-triphosphate + H2O <=> 2,5-Diamino-6-(5'-triphosphoryl-3',4'-trihydroxy-2'-oxopentyl)-amino-4-oxopyrimidine (R04639, EC 3.5.4.16). Catalysed by GTP cyclohydrolase IA: GCH1.
Step 5: 7,8-Dihydroneopterin 3'-triphosphate => 6-Pyruvoyltetrahydropterin. 7,8-Dihydroneopterin 3'-triphosphate <=> 6-Pyruvoyltetrahydropterin + Triphosphate (R04286, EC 4.2.3.12). Catalysed by 6-pyruvoyltetrahydropterin/6-carboxytetrahydropterin synthase: PTS (120229856).
Step 6: 6-Pyruvoyltetrahydropterin => Tetrahydrobiopterin. Tetrahydrobiopterin + 2 NADP+ <=> 6-Pyruvoyltetrahydropterin + 2 NADPH + 2 H+ (R08208, EC 1.1.1.153). Catalysed by sepiapterin reductase: SPR (120248512).

[Reaction sequence 2]
Step 1: GTP => (8S)-3',8-Cyclo-7,8-dihydroguanosine 5'-triphosphate. GTP + S-Adenosyl-L-methionine + Reduced acceptor <=> (8S)-3',8-Cyclo-7,8-dihydroguanosine 5'-triphosphate + 5'-Deoxyadenosine + L-Methionine + Acceptor (R09394, EC 4.1.99.22). Catalysed by GTP 3',8-cyclase / cyclic pyranopterin monophosphate synthase: MOCS1 (120224349).
Step 2: (8S)-3',8-Cyclo-7,8-dihydroguanosine 5'-triphosphate => Precursor Z. (8S)-3',8-Cyclo-7,8-dihydroguanosine 5'-triphosphate + H2O <=> Precursor Z + Diphosphate (R11372, EC 4.6.1.17). Catalysed by GTP 3',8-cyclase / cyclic pyranopterin monophosphate synthase: MOCS1.
Step 3: Precursor Z => Molybdopterin. Precursor Z + 2 Thiocarboxy-[sulfur-carrier protein] <=> Molybdopterin + 2 Sulfur-carrier protein (R09395, EC 2.8.1.12). Catalysed by molybdopterin synthase catalytic subunit: MOCS2 (120248045).
Step 4: Molybdopterin => Adenylated molybdopterin. ATP + Molybdopterin <=> Diphosphate + Adenylated molybdopterin (R09726, EC 2.7.7.75). Catalysed by gephyrin: GPHN (120237437).
Step 5: Adenylated molybdopterin => Molybdoenzyme molybdenum cofactor. Adenylated molybdopterin + Molybdate <=> Molybdoenzyme molybdenum cofactor + AMP + H2O (R09735, EC 2.10.1.1). Catalysed by gephyrin: GPHN.

[Reaction sequence 3 (genes listed for only part of it)]
Step 1: GTP => Formamidopyrimidine nucleoside triphosphate. Reaction R00428 (GCH1), as in step 1 of reaction sequence 1.
Step 2: Formamidopyrimidine nucleoside triphosphate => 2,5-Diaminopyrimidine nucleoside triphosphate. Reaction R05046 (GCH1), as in step 2 of reaction sequence 1.
Step 3: 2,5-Diaminopyrimidine nucleoside triphosphate => 2,5-Diamino-6-(5'-triphosphoryl-3',4'-trihydroxy-2'-oxopentyl)-amino-4-oxopyrimidine. Reaction R05048 (GCH1), as in step 3 of reaction sequence 1.
Step 4: 2,5-Diamino-6-(5'-triphosphoryl-3',4'-trihydroxy-2'-oxopentyl)-amino-4-oxopyrimidine => 7,8-Dihydroneopterin 3'-triphosphate. Reaction R04639 (GCH1), as in step 4 of reaction sequence 1.
Step 5: 7,8-Dihydroneopterin 3'-triphosphate => Dihydroneopterin phosphate. Reaction R04638. No gene is listed for this step.
Step 6: Dihydroneopterin phosphate => 7,8-Dihydroneopterin. Reaction R04621. No gene is listed for this step.
- Alternative to steps 5-6: 7,8-Dihydroneopterin 3'-triphosphate => 7,8-Dihydroneopterin. 7,8-Dihydroneopterin 3'-triphosphate + 3 H2O <=> 7,8-Dihydroneopterin + 3 Orthophosphate (R04620, EC 3.1.3.1). Catalysed by alkaline phosphatase: ALPL (120221392), ALPI (120233361).
Step 7: 7,8-Dihydroneopterin => 6-(Hydroxymethyl)-7,8-dihydropterin. Reaction R03504. No gene is listed for this step.
Step 8: 6-(Hydroxymethyl)-7,8-dihydropterin => 6-Hydroxymethyl-7,8-dihydropterin diphosphate. Reaction R03503. No gene is listed for this step.
Step 9: From the product of step 7: 6-(Hydroxymethyl)-7,8-dihydropterin => Dihydropteroate. Reaction R03066. No gene is listed for this step.
Step 10: From the product of step 8: 6-Hydroxymethyl-7,8-dihydropterin diphosphate => Dihydropteroate. Reaction R03067. No gene is listed for this step.
Step 11: Dihydropteroate => Dihydrofolate. ATP + Dihydropteroate + L-Glutamate <=> ADP + Orthophosphate + Dihydrofolate (R02237, EC 6.3.2.17). Catalysed by folylpolyglutamate synthase: FPGS (120230198).
Step 12: Dihydrofolate <=> Tetrahydrofolate. Tetrahydrofolate + NAD+ <=> Dihydrofolate + NADH + H+ (R00936, EC 1.5.1.3). Catalysed by dihydrofolate reductase: DHFR (120222320). Alternatively: Tetrahydrofolate + NADP+ <=> Dihydrofolate + NADPH + H+ (R00939, EC 1.5.1.3). Catalysed by dihydrofolate reductase: DHFR.

[Further reactions]
- 7,8-Dihydroneopterin 3'-triphosphate => 6-Carboxy-5,6,7,8-tetrahydropterin. 7,8-Dihydroneopterin 3'-triphosphate + H2O <=> 6-Carboxy-5,6,7,8-tetrahydropterin + Acetaldehyde + Triphosphate (R09959, EC 4.1.2.50). Catalysed by 6-pyruvoyltetrahydropterin/6-carboxytetrahydropterin synthase: PTS.
- Dihydrofolate <=> Folate. Dihydrofolate + NAD+ <=> Folate + NADH + H+ (R02235, EC 1.5.1.3). Catalysed by dihydrofolate reductase: DHFR.
- Folate => Tetrahydrofolate. Tetrahydrofolate + 2 NAD+ <=> Folate + 2 NADH + 2 H+ (R00937, EC 1.5.1.3). Catalysed by dihydrofolate reductase: DHFR.
- Tetrahydrofolate <=> THF-L-glutamate. ATP + Tetrahydrofolate + L-Glutamate <=> ADP + Orthophosphate + THF-L-glutamate (R00942, EC 6.3.2.17). Catalysed by folylpolyglutamate synthase: FPGS.
- Folate => Tetrahydrofolate. Tetrahydrofolate + 2 NADP+ <=> Folate + 2 NADPH + 2 H+ (R00940, EC 1.5.1.3). Catalysed by dihydrofolate reductase: DHFR.
- Dihydrofolate <=> Folate. Dihydrofolate + NADP+ <=> Folate + NADPH + H+ (R02236, EC 1.5.1.3). Catalysed by dihydrofolate reductase: DHFR.
- 6-Pyruvoyltetrahydropterin => 6-Lactoyl-5,6,7,8-tetrahydropterin. 6-Lactoyl-5,6,7,8-tetrahydropterin + NADP+ <=> 6-Pyruvoyltetrahydropterin + NADPH + H+ (R04285, EC 1.1.1.184, 1.1.1.21). Catalysed by aldehyde reductase: AKR1B1 (120238890); carbonyl reductase 1: 120229760, 120229888, 120229905, 120229943.
- 6-Lactoyl-5,6,7,8-tetrahydropterin => Tetrahydrobiopterin. Tetrahydrobiopterin + NADP+ <=> 6-Lactoyl-5,6,7,8-tetrahydropterin + NADPH + H+ (R01813, EC 1.1.1.153). Catalysed by sepiapterin reductase: SPR.
- Tetrahydrobiopterin => 4a-Hydroxytetrahydrobiopterin. L-Phenylalanine + Tetrahydrobiopterin + Oxygen <=> L-Tyrosine + 4a-Hydroxytetrahydrobiopterin (R07211, EC 1.14.16.1). Catalysed by phenylalanine-4-hydroxylase: PAH (120245428).
- 4a-Hydroxytetrahydrobiopterin => Dihydrobiopterin. 4a-Hydroxytetrahydrobiopterin <=> Dihydrobiopterin + H2O (R04734, EC 4.2.1.96). Catalysed by 4a-hydroxytetrahydrobiopterin dehydratase: PCBD1 (120232518), 120233748, PCBD2 (120238504).
- Dihydrobiopterin <=> Tetrahydrobiopterin. Dihydrobiopterin + NADH + H+ <=> Tetrahydrobiopterin + NAD+ (R01793, EC 1.5.1.34). Catalysed by dihydropteridine reductase: QDPR (120221354).
- Tetrahydrobiopterin => 4a-Hydroxytetrahydrobiopterin. L-Tyrosine + Tetrahydrobiopterin + Oxygen <=> 3,4-Dihydroxy-L-phenylalanine + 4a-Hydroxytetrahydrobiopterin (R07212, EC 1.14.16.2). Catalysed by tyrosine 3-monooxygenase: TH (120226898).
- Tetrahydrobiopterin => 4a-Hydroxytetrahydrobiopterin. L-Tryptophan + Tetrahydrobiopterin + Oxygen <=> 5-Hydroxy-L-tryptophan + 4a-Hydroxytetrahydrobiopterin (R07213, EC 1.14.16.4). Catalysed by tryptophan 5-monooxygenase: TPH2 (120223353), TPH1 (120234792).
- Dihydrobiopterin <=> Tetrahydrobiopterin. Dihydrobiopterin + NADPH + H+ <=> Tetrahydrobiopterin + NADP+ (R01794, EC 1.5.1.34). Catalysed by dihydropteridine reductase: QDPR.
- 7,8-Dihydrobiopterin => Tetrahydrobiopterin. Tetrahydrobiopterin + NADP+ <=> 7,8-Dihydrobiopterin + NADPH + H+ (R11765, EC 1.5.1.3). Catalysed by dihydrofolate reductase: DHFR.
- Sepiapterin => 7,8-Dihydrobiopterin. 7,8-Dihydrobiopterin + NADP+ <=> Sepiapterin + NADPH + H+ (R02975, EC 1.1.1.153, 1.1.1.184). Catalysed by sepiapterin reductase: SPR; carbonyl reductase 1: 120229760, 120229888, 120229905, 120229943.
- 6-Pyruvoyltetrahydropterin => 6-(1'-Hydroxy-2'-oxopropyl)-tetrahydropterin. 6-(1'-Hydroxy-2'-oxopropyl)-tetrahydropterin + NADP+ <=> 6-Pyruvoyltetrahydropterin + NADPH + H+ (R11763, EC 1.1.1.153, 1.1.1.213). Catalysed by sepiapterin reductase: SPR; aldo-keto reductase family 1 member C3: 120237198.
- 6-(1'-Hydroxy-2'-oxopropyl)-tetrahydropterin => Tetrahydrobiopterin. Tetrahydrobiopterin + NADP+ <=> 6-(1'-Hydroxy-2'-oxopropyl)-tetrahydropterin + NADPH + H+ (R11764, EC 1.1.1.21). Catalysed by aldehyde reductase: AKR1B1.
- Molybdoenzyme molybdenum cofactor => Thio-molybdenum cofactor. Molybdoenzyme molybdenum cofactor + L-Cysteine + Reduced acceptor + H+ <=> Thio-molybdenum cofactor + L-Alanine + H2O + Acceptor (R11583, EC 2.8.1.9). Catalysed by molybdenum cofactor sulfurtransferase: MOCOS (120236267).
- THF-polyglutamate <=> THF-polyglutamate. ATP + THF-polyglutamate(n) + L-Glutamate <=> ADP + Orthophosphate + THF-polyglutamate(n+1) (R04241, EC 6.3.2.17). Catalysed by folylpolyglutamate synthase: FPGS.
- THF-polyglutamate => Tetrahydrofolate. THF-polyglutamate + (n-1) H2O <=> Tetrahydrofolate + (n-1) L-Glutamate (R04242, EC 3.4.19.9). Catalysed by gamma-glutamyl hydrolase: GGH (120246941).

The pathway described above: Folate biosynthesis - Hyaena hyaena (striped hyena)
KEGG pathway hhv00790
Class: Metabolism > Metabolism of cofactors and vitamins

[Modules complete in this genome]
- Tetrahydrobiopterin biosynthesis, GTP => BH4 (M00842)
- Molybdenum cofactor biosynthesis, GTP => molybdenum cofactor (M00880)
